Type VII secretion system in Mariniblastus fucicola FC18

Genome GCF_008087665.1 (Planctomycetota); 1 of 11 orthologous groups present.

- EccE, Type VII secretion system protein EccE (COG6050): MFFC18_RS17370 (WP_148618954.1, 79 aa)
Not found in this genome: EccA (COG1223), EccB (COG6049), EccC (COG6062), EspE (COG6052), EspF (COG6053), EspG (COG6054), EspH (COG6055), EspJ (COG6056), EspK (COG6057), EssA (COG6051)
